Organism: Sandarakinorhabdus fusca. Proteins placed by automatic annotation (unreviewed entries).

Sub-pathway: alpha-ribazole from 5,6-dimethylbenzimidazole
Step 1 of 2: nicotinate-nucleotide--dimethylbenzimidazole phosphoribosyltransferase (EC 2.4.2.21). Genes: cobT (F3168_02285, A0A7C9GNM2)
  5,6-dimethylbenzimidazole + nicotinate beta-D-ribonucleotide = alpha-ribazole 5'-phosphate + nicotinate + H(+) [RHEA:11196]

Pathway: alpha-ribazole biosynthesis (nucleoside biosynthesis) in Sandarakinorhabdus fusca.
